# RNA processing > RNA homeostasis > mRNA deadenylation-dependent decay

Organism: Solanum lycopersicum
Source: MapMan bin assignment (MapMan store resource 539)

RNA processing > RNA homeostasis > mRNA deadenylation-dependent decay > mRNA deadenylation (14):
- LOC101251877 (uncharacterized LOC101251877)
- LOC101245924 (uncharacterized LOC101245924)
- LOC101255473 (carbon catabolite repressor protein 4 homolog 1-like)
- LOC101254325 (probable CCR4-associated factor 1 homolog 11)
- LOC101257555 (uncharacterized LOC101257555)
- LOC101250035 (poly(A)-specific ribonuclease PARN)
- LOC101247127 (uncharacterized LOC101247127)
- LOC101258724 (probable NOT transcription complex subunit VIP2)
- LOC101258270 (probable CCR4-associated factor 1 homolog 9)
- LOC101267935 (uncharacterized LOC101267935)
- LOC101268737 (probable CCR4-associated factor 1 homolog 11)
- LOC101256781 (probable NOT transcription complex subunit VIP2)
- LOC101256818 (carbon catabolite repressor protein 4 homolog 1)
- LOC101252746 (endochitinase A-like)

RNA processing > RNA homeostasis > mRNA deadenylation-dependent decay > mRNA decapping complex (6):
- LOC101243815 (mRNA-decapping enzyme-like protein)
- LOC101247742 (mRNA-decapping enzyme-like protein)
- LOC101249682 (enhancer of mRNA-decapping protein 4-like)
- LOC101252182 (mRNA-decapping enzyme subunit 2)
- LOC101254498 (mRNA-decapping enzyme-like protein)
- LOC101268011 (enhancer of mRNA-decapping protein 4-like)

RNA processing > RNA homeostasis > mRNA deadenylation-dependent decay > exoribonuclease (XRN4) (1):
- XRN4 (protein ETHYLENE-INSENSITIVE5)

RNA processing > RNA homeostasis > mRNA deadenylation-dependent decay > XRN4-exoribonuclease cofactor (LARP1) (1):
LOC101245852

RNA processing > RNA homeostasis > mRNA deadenylation-dependent decay > mRNA decay factor (PAT1) (4):
- Solyc05g016240
- LOC101253667 (protein PAT1 homolog)
- Solyc07g043530
- LOC101260608 (protein PAT1 homolog 2)

RNA processing > RNA homeostasis > mRNA deadenylation-dependent decay > mRNA helicase (DHH1/DDX6) (3):
LOC101251630, Solyc01g094350, Solyc05g048850

RNA processing > RNA homeostasis > mRNA deadenylation-dependent decay > exoribonuclease (SOV) (1):
LOC101253650

Identifier: 16.4.3
Parent bin: RNA processing > RNA homeostasis
Child terms with annotated genes: RNA processing > RNA homeostasis > mRNA deadenylation-dependent decay > mRNA deadenylation (14); RNA processing > RNA homeostasis > mRNA deadenylation-dependent decay > mRNA decapping complex (6); RNA processing > RNA homeostasis > mRNA deadenylation-dependent decay > exoribonuclease (XRN4) (1); RNA processing > RNA homeostasis > mRNA deadenylation-dependent decay > XRN4-exoribonuclease cofactor (LARP1) (1); RNA processing > RNA homeostasis > mRNA deadenylation-dependent decay > mRNA decay factor (PAT1) (4); RNA processing > RNA homeostasis > mRNA deadenylation-dependent decay > mRNA helicase (DHH1/DDX6) (3); RNA processing > RNA homeostasis > mRNA deadenylation-dependent decay > exoribonuclease (SOV) (1)
